One subsystem of EMBL GEMs Niastella vici DJ57, a genome-scale metabolic model of Niastella vici DJ57: 119 reactions and 104 genes.
The model file names no subsystems; reactions are grouped by the subsystem or pathway that their identifiers have in BiGG, VMH, KEGG or MetaCyc, so a group may be only a fragment of its pathway.

reaction | equation | compartment | EC | gene rule | PMID
4-amino-4-deoxychorismate synthase | Chorismate + L-Glutamine → 4-amino-4-deoxychorismate + L-Glutamate | cytosol | 2.6.1.85 | WP_081146651.1 and WP_081149198.1 | -
4-aminobenzoate synthase | 4-amino-4-deoxychorismate → 4-Aminobenzoate + H+ + Pyruvate | cytosol | 4.1.3.38 | WP_081148665.1 or WP_081149694.1 | -
Dihydropteroate synthase | 4-Aminobenzoate + 6-hydroxymethyl-dihydropterin pyrophosphate → Dihydropteroate + Diphosphate | cytosol | 2.5.1.15 | WP_081155057.1 | -
Dihydrofolate synthase | ATP + Dihydropteroate + L-Glutamate → ADP + 7,8-Dihydrofolate + H+ + Phosphate | cytosol | 6.3.2.17 | WP_081149059.1 | -
Dihydrofolate reductase | 7,8-Dihydrofolate + H+ + NADPH ⇌ NADP+ + 5,6,7,8-Tetrahydrofolate | cytosol | 1.5.1.3 | WP_081146458.1 or WP_081155554.1 | -
1-deoxy-D-xylulose 5-phosphate synthase | Glyceraldehyde 3-phosphate + H+ + Pyruvate → CO2 + 1-deoxy-D-xylulose 5-phosphate | cytosol | 2.2.1.7 | WP_081146758.1 | -
1-deoxy-D-xylulose reductoisomerase | 1-deoxy-D-xylulose 5-phosphate + H+ + NADPH → 2-C-methyl-D-erythritol 4-phosphate + NADP+ | cytosol | 1.1.1.267 | WP_081153416.1 | -
2-C-methyl-D-erythritol 4-phosphate cytidylyltransferase | 2-C-methyl-D-erythritol 4-phosphate + CTP + H+ → 4-(cytidine 5'-diphospho)-2-C-methyl-D-erythritol + Diphosphate | cytosol | 2.7.7.60 | WP_081146115.1 | -
4-(cytidine 5'-diphospho)-2-C-methyl-D-erythritol kinase | 4-(cytidine 5'-diphospho)-2-C-methyl-D-erythritol + ATP → 2-phospho-4-(cytidine 5'-diphospho)-2-C-methyl-D-erythritol + ADP + H+ | cytosol | 2.7.1.148 | WP_081147268.1 | -
2-C-methyl-D-erythritol 2,4-cyclodiphosphate synthase | 2-phospho-4-(cytidine 5'-diphospho)-2-C-methyl-D-erythritol → 2-C-methyl-D-erythritol 2,4-cyclodiphosphate + CMP | cytosol | 4.6.1.12 | WP_081152261.1 | -
2C-methyl-D-erythritol 2,4 cyclodiphosphate dehydratase | 2-C-methyl-D-erythritol 2,4-cyclodiphosphate + NADH → 1-hydroxy-2-methyl-2-(E)-butenyl 4-diphosphate + H2O + NAD+ | cytosol | - | WP_081149290.1 | -
1-hydroxy-2-methyl-2-(E)-butenyl 4-diphosphate reductase (dmpp) | H+ + 1-hydroxy-2-methyl-2-(E)-butenyl 4-diphosphate + NADH → Dimethylallyl diphosphate + H2O + NAD+ | cytosol | 1.17.1.2 | WP_081146049.1 | -
Dimethylallyltranstransferase | Dimethylallyl diphosphate + Isopentenyl diphosphate → Geranyl diphosphate + Diphosphate | cytosol | 2.5.1.1 | WP_081149796.1 or WP_081150725.1 | -
Geranyltranstransferase | Geranyl diphosphate + Isopentenyl diphosphate → Farnesyl diphosphate + Diphosphate | cytosol | 2.5.1.10 | WP_081149796.1 or WP_081150725.1 | -
Octaprenyl pyrophosphate synthase | Farnesyl diphosphate + 5 Isopentenyl diphosphate → All-trans-Octaprenyl diphosphate + 5 Diphosphate | cytosol | 2.5.1.90 | WP_081149796.1 | -
1,4-dihydroxy-2-naphthoate octaprenyltransferase | 1,4-Dihydroxy-2-naphthoate + H+ + All-trans-Octaprenyl diphosphate → 2-Demethylmenaquinol 8 + CO2 + Diphosphate | cytosol | 2.5.1.74 | WP_081145950.1 and WP_081147928.1 | -
S-adenosylmethione:2-demthylmenaquinole methyltransferase (menaquinone 8) | 2-Demethylmenaquinol 8 + S-Adenosyl-L-methionine → S-Adenosyl-L-homocysteine + H+ + Menaquinol 8 | cytosol | 2.1.1.163 | WP_081145279.1 or WP_081146546.1 or WP_081153553.1 | -
Undecaprenyl diphosphate synthase | Farnesyl diphosphate + 8 Isopentenyl diphosphate → 8 Diphosphate + Undecaprenyl diphosphate | cytosol | 2.5.1, 2.5.1.31, 2.5.1. | WP_081145145.1 | -
Isopentenyl-diphosphate D-isomerase | Isopentenyl diphosphate ⇌ Dimethylallyl diphosphate | cytosol | 5.3.3.2 | WP_081144568.1 | -
1-hydroxy-2-methyl-2-(E)-butenyl 4-diphosphate reductase (ipdp) | H+ + 1-hydroxy-2-methyl-2-(E)-butenyl 4-diphosphate + NADH → H2O + Isopentenyl diphosphate + NAD+ | cytosol | 1.17.1.2 | WP_081146049.1 | -
Pyridoxine 5'-phosphate synthase | 1-deoxy-D-xylulose 5-phosphate + NAD+ + O-Phospho-4-hydroxy-L-threonine → CO2 + H+ + 2 H2O + NADH + Pyridoxine 5'-phosphate + Phosphate | cytosol | - | WP_081150901.1 or (WP_081149188.1 and WP_081150901.1) | -
Pyridoxine 5'-phosphate oxidase | O2 + Pyridoxine 5'-phosphate → Hydrogen peroxide + Pyridoxal 5'-phosphate | cytosol | 1.4.3.5 | WP_081145660.1 | -
D-alanine transaminase | D-Alanine + Pyridoxal 5'-phosphate → Pyridoxamine 5'-phosphate + Pyruvate | cytosol | - | WP_081152226.1 | -
Hypothetical enyme | H2O + Pyridoxamine 5'-phosphate → Phosphate + Pyridoxamine | cytosol | 3.1.3.74 | WP_081145226.1 | -
Pyridoxamine 5'-phosphate oxidase | H2O + O2 + Pyridoxamine 5'-phosphate → Hydrogen peroxide + Ammonium + Pyridoxal 5'-phosphate | cytosol | 1.4.3.5 | WP_081145660.1 | -
Alanine transaminase | L-Alanine + Pyridoxal 5'-phosphate → Pyridoxamine 5'-phosphate + Pyruvate | cytosol | - | WP_081152226.1 | -
Pyridoxal 5-phosphate phosphatase | H2O + Pyridoxal 5'-phosphate → Phosphate + Pyridoxal | cytosol | 3.1.3.74 | WP_081144865.1 or WP_081145226.1 | -
Pyridoxal kinase | ATP + Pyridoxal → ADP + H+ + Pyridoxal 5'-phosphate | cytosol | 2.7.1.35 | - | -
Pyridoxine 5-phosphate phosphatase | H2O + Pyridoxine 5'-phosphate → Phosphate + Pyridoxine | cytosol | 3.1.3.74 | WP_081145226.1 | -
Thiazole phosphate synthesis | ATP + Dehydroglycine + 1-deoxy-D-xylulose 5-phosphate + H+ + IscS with bound sulfur + NADPH → 4-Methyl-5-(2-phosphoethyl)-thiazole + AMP + CO2 + 2 H2O + IscS sulfur acceptor protein + NADP+ + Diphosphate | cytosol | - | - | -
Thiamine-phosphate diphosphorylase | 2-Methyl-4-amino-5-hydroxymethylpyrimidine diphosphate + 4-Methyl-5-(2-phosphoethyl)-thiazole + H+ → Diphosphate + Thiamin monophosphate | cytosol | 2.5.1.3 | WP_081145323.1 or WP_081145324.1 | -
Thiamine-phosphate kinase | ATP + Thiamin monophosphate → ADP + Thiamine diphosphate | cytosol | 2.7.4.16 | WP_081145026.1 | -
ISC Cysteine desulfuration | L-Cysteine + IscS sulfur acceptor protein → L-Alanine + IscS with bound sulfur | cytosol | - | WP_081146816.1 or WP_081147923.1 | -
Glutamyl-tRNA synthetase | ATP + L-Glutamate + TRNA (Glu) → AMP + L-Glutamyl-tRNA(Glu) + Diphosphate | cytosol | 6.1.1.24 | WP_081146691.1 | -
Glutamyl-tRNA reductase | L-Glutamyl-tRNA(Glu) + H+ + NADPH → L-Glutamate 1-semialdehyde + NADP+ + TRNA (Glu) | cytosol | 1.2.1.70 | WP_081146775.1 | -
Glutamate-1-semialdehyde aminotransferase | L-Glutamate 1-semialdehyde ⇌ 5-Amino-4-oxopentanoate | cytosol | 5.4.3.8 | WP_081146780.1 | -
Porphobilinogen synthase | 2 5-Amino-4-oxopentanoate → H+ + 2 H2O + Porphobilinogen | cytosol | 4.2.1.24 | WP_081146779.1 | -
Hydroxymethylbilane synthase | H2O + 4 Porphobilinogen → Hydroxymethylbilane + 4 Ammonium | cytosol | 4.3.1.8 | WP_081146821.1 | -
Uroporphyrinogen-III synthase | Hydroxymethylbilane → H2O + Uroporphyrinogen III | cytosol | 4.2.1.75 | - | -
Uroporphyrinogen methyltransferase | 2 S-Adenosyl-L-methionine + Uroporphyrinogen III → 2 S-Adenosyl-L-homocysteine + Dihydrosirohydrochlorin + H+ | cytosol | 2.1.1.107 | WP_081146990.1 or WP_081151000.1 | -
Sirohydrochlorin dehydrogenase (NAD) | Dihydrosirohydrochlorin + NAD+ → H+ + NADH + Sirohydrochlorin | cytosol | 1.3.1.76 | WP_081146990.1 or WP_081151000.1 or WP_081152257.1 | -
Sirohydrochlorin ferrochelatase | Fe2+ + Sirohydrochlorin → 3 H+ + Siroheme | cytosol | 4.99.1.4 | WP_081146990.1 or WP_081151000.1 or WP_081152257.1 | -
Uroporphyrinogen decarboxylase (uroporphyrinogen III) | 4 H+ + Uroporphyrinogen III → 4 CO2 + Coproporphyrinogen III | cytosol | 4.1.1.37 | WP_081146777.1 | -
Coproporphyrinogen oxidase (O2 required) | Coproporphyrinogen III + 2 H+ + O2 → 2 CO2 + 2 H2O + Protoporphyrinogen IX | cytosol | 1.3.3.3 | WP_081144522.1 or WP_081146822.1 | -
Protoporphyrinogen oxidase (aerobic) | 1.5 O2 + Protoporphyrinogen IX → 3 H2O + Protoporphyrin | cytosol | 1.3.3.4 | WP_081145978.1 or WP_081146773.1 or WP_081151271.1 | -
Ferrochelatase | Fe2+ + Protoporphyrin → 2 H+ + Protoheme | cytosol | 4.99.1.1 | WP_081146774.1 | -
Oxygen Independent coproporphyrinogen-III oxidase | 2 S-Adenosyl-L-methionine + Coproporphyrinogen III → 2 CO2 + 2 5'-Deoxyadenosine + 2 L-Methionine + Protoporphyrinogen IX | cytosol | 1.3.99.22 | WP_081146772.1 | -
5'-deoxyadenosine nuclosidase | 5'-Deoxyadenosine + H2O → 5'-deoxyribose + Adenine | cytosol | - | - | -
O-Phospho-4-hydroxy-L-threonine:2-oxoglutarate aminotransferase | L-Glutamate + 2-Oxo-3-hydroxy-4-phosphobutanoate ⇌ 2-Oxoglutarate + O-Phospho-4-hydroxy-L-threonine | cytosol | 2.6.1.52 | WP_081145865.1 | -
4-Hydroxy-L-threonine synthase | H2O + O-Phospho-4-hydroxy-L-threonine → 4-Hydroxy-L-threonine + Phosphate | cytosol | 4.2.3.1 | WP_081147712.1 | -
4-Hydroxy-L-threonine kinase | 4-Hydroxy-L-threonine + ATP → ADP + H+ + O-Phospho-4-hydroxy-L-threonine | cytosol | 2.7.1 | - | -
S-adenosylmethione:2-demethylmenaquinone methyltransferase | 2-Demethylmenaquinone 8 + S-Adenosyl-L-methionine → S-Adenosyl-L-homocysteine + H+ + Menaquinone 8 | cytosol | - | WP_081145279.1 | -
L-aspartate oxidase | L-Aspartate + Menaquinone 8 → H+ + Iminoaspartate + Menaquinol 8 | cytosol | - | WP_081144662.1 | -
Quinolinate synthase | Dihydroxyacetone phosphate + Iminoaspartate → 2 H2O + Phosphate + Quinolinate | cytosol | 2.5.1.72 | WP_081145006.1 | -
Nicotinate-nucleotide diphosphorylase (carboxylating) | 2 H+ + 5-Phospho-alpha-D-ribose 1-diphosphate + Quinolinate → CO2 + Nicotinate D-ribonucleotide + Diphosphate | cytosol | 2.4.2.19 | WP_081145132.1 | -
4-amino-2-methyl-5-phosphomethylpyrimidine synthetase | 5-amino-1-(5-phospho-D-ribosyl)imidazole + H2O → 4-Amino-2-methyl-5-phosphomethylpyrimidine + 2 Formate + 4 H+ | cytosol | - | WP_081145326.1 | -
Phosphomethylpyrimidine kinase | 4-Amino-2-methyl-5-phosphomethylpyrimidine + ATP → 2-Methyl-4-amino-5-hydroxymethylpyrimidine diphosphate + ADP | cytosol | 2.7.4.7 | WP_081145324.1 | -
2-Methyl-4-amino-5-hydroxymethylpyrimidine diphosphatase | 2-Methyl-4-amino-5-hydroxymethylpyrimidine diphosphate + H2O → 4-Amino-2-methyl-5-phosphomethylpyrimidine + H+ + Phosphate | cytosol | - | WP_081144865.1 | -
4-amino-2-methyl-5-phosphomethylpyrimidine synthetase | 5-amino-1-(5-phospho-D-ribosyl)imidazole + H2O + NAD+ → 4-Amino-2-methyl-5-phosphomethylpyrimidine + 2 Formate + 3 H+ + NADH | cytosol | - | WP_081145326.1 | -
Aspartate 1-decarboxylase | L-Aspartate + H+ → Beta-Alanine + CO2 | cytosol | 4.1.1.15 | WP_081155390.1 or WP_081156004.1 | -
Pantothenate synthase | Beta-Alanine + ATP + (R)-Pantoate → AMP + H+ + (R)-Pantothenate + Diphosphate | cytosol | 6.3.2.1 | WP_081156003.1 | -
Pantothenate kinase | ATP + (R)-Pantothenate → D-4'-Phosphopantothenate + ADP + H+ | cytosol | 2.7.1.33 | WP_081144783.1 | -
Phosphopantothenate-cysteine ligase | D-4'-Phosphopantothenate + CTP + L-Cysteine → N-((R)-4-Phosphopantothenoyl)-L-cysteine + CMP + H+ + Diphosphate | cytosol | 6.3.2.5 | WP_081149784.1 | -
Phosphopantothenoylcysteine decarboxylase | N-((R)-4-Phosphopantothenoyl)-L-cysteine + H+ → CO2 + Pantetheine 4'-phosphate | cytosol | 4.1.1.36 | WP_081149784.1 | -
Pantetheine-phosphate adenylyltransferase | ATP + H+ + Pantetheine 4'-phosphate → Dephospho-CoA + Diphosphate | cytosol | 2.7.7.3 | WP_081148609.1 | -
Dephospho-CoA kinase | ATP + Dephospho-CoA → ADP + CoA + H+ | cytosol | 2.7.1.24 | WP_081154885.1 | -
L-aspartate oxidase | L-Aspartate + Ubiquinone-8 → H+ + Iminoaspartate + Ubiquinol-8 | cytosol | - | WP_081144662.1 | -
L-aspartate oxidase | L-Aspartate + Fumarate → H+ + Iminoaspartate + Succinate | cytosol | 1.5.99 | WP_081144662.1 | -
L-aspartate oxidase | L-Aspartate + O2 → H+ + Hydrogen peroxide + Iminoaspartate | cytosol | 1.4.3.16 | WP_081144662.1 | -
Biotin synthase (ala-L producing) | L-Cysteine + Dethiobiotin → L-Alanine + Biotin + 2 H+ | cytosol | - | WP_081145429.1 | -
Biotin synthase | Dethiobiotin + 2 Sulfur ⇌ Biotin + Hydrogen sulfide | cytosol | 2.8.1.6 | WP_081155454.1 | -
Biotin synthase | S-Adenosyl-L-methionine + Dethiobiotin + Sulfur → Biotin + 5'-Deoxyadenosine + H+ + L-Methionine | cytosol | 2.8.1.6 | WP_081145429.1 | -
3,4-Dihydroxy-2-butanone-4-phosphate synthase | D-Ribulose 5-phosphate → 3,4-dihydroxy-2-butanone 4-phosphate + Formate + H+ | cytosol | 4.1.99.12 | WP_081149499.1 | -
Riboflavin synthase | 4-(1-D-Ribitylamino)-5-aminouracil + 3,4-dihydroxy-2-butanone 4-phosphate → 6,7-Dimethyl-8-(1-D-ribityl)lumazine + 2 H2O + Phosphate | cytosol | 2.5.1.78 | WP_081155034.1 or (WP_081150144.1 and WP_081155034.1) | -
Riboflavin synthase | 2 6,7-Dimethyl-8-(1-D-ribityl)lumazine → 4-(1-D-Ribitylamino)-5-aminouracil + Riboflavin | cytosol | 2.5.1.9 | WP_081155034.1 or (WP_081150144.1 and WP_081155034.1) | -
Riboflavin kinase | ATP + Riboflavin → ADP + FMN + H+ | cytosol | 2.7.1.26 | WP_081150759.1 | -
FMN adenylyltransferase | ATP + FMN + H+ → FAD + Diphosphate | cytosol | 2.7.7.2 | WP_081150759.1 | -
FMN reductase | FMN + H+ + NADH → Reduced FMN + NAD+ | cytosol | 1.5.1.42 | WP_081154793.1 | -
2,3-dihydroxybenzoylserine hydrolase | 2,3-dihydroxybenzoylserine + H2O → 2,3-Dihydroxybenzoate + L-Serine | cytosol | - | - | -
2,3-dihydroxybenzoate adenylate synthase | 2,3-Dihydroxybenzoate + ATP + H+ → (2,3-Dihydroxybenzoyl)adenylate + Diphosphate | cytosol | 2.7.7.58 | WP_081153414.1 | -
Enterochelin synthase | 3 (2,3-Dihydroxybenzoyl)adenylate + 3 L-seryl-AMP → 6 AMP + Enterochelin + 6 H+ | cytosol | - | - | -
(L-seryl)adenylate synthase | ATP + H+ + L-Serine ⇌ Diphosphate + L-seryl-AMP | cytosol | - | WP_081151406.1 | -
Erythrose 4-phosphate dehydrogenase | D-Erythrose 4-phosphate + H2O + NAD+ ⇌ 4-Phospho-D-erythronate + 2 H+ + NADH | cytosol | 1.2.1.72 | WP_081145855.1 or WP_081149472.1 | -
Erythronate 4-phosphate (4per) dehydrogenase | 4-Phospho-D-erythronate + NAD+ ⇌ H+ + NADH + 2-Oxo-3-hydroxy-4-phosphobutanoate | cytosol | 1.1.1.290 | WP_081152246.1 | -
GDP diphosphokinase | ATP + GDP → AMP + H+ + Guanosine 3',5'-bis(diphosphate) | cytosol | 2.7.6.5 | WP_081146654.1 | -
Guanosine-3',5'-bis(diphosphate) 3'-diphosphatase | H2O + Guanosine 3',5'-bis(diphosphate) → GDP + Diphosphate | cytosol | 3.1.7.2 | WP_081153398.1 | -
Glutathione oxidoreductase | Oxidized glutathione + H+ + NADPH ⇌ 2 Reduced glutathione + NADP+ | cytosol | 1.8.1.7 | - | -
Glutathione hydralase (periplasmic) | Reduced glutathione + H2O → Cys-Gly + L-Glutamate | periplasm | 3.4.19, 3.4.19.13 | WP_081149317.1 | -
GTP cyclohydrolase I | GTP + H2O → 2-Amino-4-hydroxy-6-(erythro-1,2,3-trihydroxypropyl)dihydropteridine triphosphate + Formate + H+ | cytosol | 3.5.4.16 | WP_081147831.1 or WP_081149713.1 | -
Dihydroneopterin triphosphate pyrophosphatase | 2-Amino-4-hydroxy-6-(erythro-1,2,3-trihydroxypropyl)dihydropteridine triphosphate + H2O → Dihydroneopterin monophosphate + H+ + Diphosphate | cytosol | 3.6.1.67 | WP_081150954.1 or WP_081151142.1 | -
Dihydroneopterin monophosphate dephosphorylase | Dihydroneopterin monophosphate + H2O → Dihydroneopterin + Phosphate | cytosol | 3.6.1.- | WP_081150954.1 or WP_081151142.1 | -
Dihydroneopterin aldolase reversible | Dihydroneopterin ⇌ 6-hydroxymethyl dihydropterin + Glycolaldehyde | cytosol | 4.1.2.25 | WP_081150745.1 or WP_081155966.1 | -
6-hydroxymethyl-dihydropterin pyrophosphokinase | 6-hydroxymethyl dihydropterin + ATP → 6-hydroxymethyl-dihydropterin pyrophosphate + AMP + H+ | cytosol | 2.7.6.3 | - | -
GTP cyclohydrolase II (25drapp) | GTP + 3 H2O → 2,5-Diamino-6-(ribosylamino)-4-(3H)-pyrimidinone 5'-phosphate + Formate + 2 H+ + Diphosphate | cytosol | 3.5.4.25 | WP_081149499.1 | -
Diaminohydroxyphosphoribosylaminopryrimidine deaminase (25drapp) | 2,5-Diamino-6-(ribosylamino)-4-(3H)-pyrimidinone 5'-phosphate + H+ + H2O → 5-Amino-6-(5'-phosphoribosylamino)uracil + Ammonium | cytosol | 3.5.4.26 | WP_081145977.1 | -
5-amino-6-(5-phosphoribosylamino)uracil reductase | 5-Amino-6-(5'-phosphoribosylamino)uracil + H+ + NADPH → 5-Amino-6-(5'-phosphoribitylamino)uracil + NADP+ | cytosol | 1.1.1.193 | WP_081145977.1 | -
Pyrimidine phosphatase | 5-Amino-6-(5'-phosphoribitylamino)uracil + H2O → 4-(1-D-Ribitylamino)-5-aminouracil + Phosphate | cytosol | 3.1.3.- | - | -
GTP diphosphokinase | ATP + GTP → AMP + Guanosine 3'-diphosphate 5'-triphosphate + H+ | cytosol | 2.7.6.5 | WP_081146654.1 | -
Guanosine 3'-diphosphate 5'-triphosphate 3'-diphosphatase | Guanosine 3'-diphosphate 5'-triphosphate + H2O → GTP + Diphosphate | cytosol | 3.1.7.2 | WP_081153398.1 | -
Hydroxymethylpyrimidine kinase (ATP) | 4-Amino-5-hydroxymethyl-2-methylpyrimidine + ATP → 4-Amino-2-methyl-5-phosphomethylpyrimidine + ADP + H+ | cytosol | 2.7.1.49 | WP_081145324.1 | -
Lipoyl(octanoyl) transferase | H+ + Octanoyl-ACP (n-C8:0ACP) → Acyl carrier protein + Octanoate (protein bound) | cytosol | - | WP_081147933.1 | -
Lipoate synthase | [4Fe-4S] iron-sulfur cluster + 2 S-Adenosyl-L-methionine + H+ + NAD+ + Octanoate (protein bound) → [2Fe-2S] iron-sulfur cluster + 2 5'-Deoxyadenosine + 2 Fe2+ + Lipoate (protein bound) + 2 L-Methionine + NADH | cytosol | - | WP_081148991.1 | -
Biotin synthase | [2Fe-2S] iron-sulfur cluster + S-Adenosyl-L-methionine + Dethiobiotin → [2Fe-1S] desulfurated iron-sulfur cluster + Biotin + 5'-Deoxyadenosine + H+ + L-Methionine | cytosol | - | WP_081145429.1 | -
SUF [2Fe-2S] regeneration | [2Fe-1S] desulfurated iron-sulfur cluster + ATP + H2O + SufBCD scaffold complex + SufSE with bound sulfur → ADP + 5 H+ + Phosphate + SufBCD with bound [2Fe-2S] cluster + SufSE sulfur acceptor complex | cytosol | - | WP_081147818.1 and WP_081147819.1 and WP_081147820.1 and WP_081147821.1 and WP_081147822.1 | -
SUF [2Fe-2S] Synthesis II | ATP + FADH2 + 2 Fe2+ + H2O + SufBCD with bound [2Fe-2S] cluster + 2 SufSE with bound sulfur → ADP + FAD + 7 H+ + Phosphate + SufBCD with two bound [2Fe-2S] clusters + 2 SufSE sulfur acceptor complex | cytosol | - | - | -
SUF [4Fe-4S] Reduction | FADH2 + 2 H+ + SufBCD with two bound [2Fe-2S] clusters → FAD + SufBCD with bound [4Fe-4S] cluster | cytosol | - | WP_081147818.1 and WP_081147819.1 and WP_081147820.1 | -
SUF [4Fe-4S] Transfer | 4 H+ + SufBCD with bound [4Fe-4S] cluster → [4Fe-4S] iron-sulfur cluster + SufBCD scaffold complex | cytosol | - | - | -
Iron-sulfur cluster damage (peroxide, spontaneous) | 2 [4Fe-4S] iron-sulfur cluster + 2 H+ + Hydrogen peroxide → 2 [3Fe-4S] damaged iron-sulfur cluster + 2 Fe3+ + 2 H2O | cytosol | - | none (spontaneous) | -
Iron-sulfur cluster repair | [3Fe-4S] damaged iron-sulfur cluster + Fe2+ → [4Fe-4S] iron-sulfur cluster | cytosol | - | WP_081154907.1 | -
SUF Cysteine desulfuration | L-Cysteine + SufSE sulfur acceptor complex → L-Alanine + SufSE with bound sulfur | cytosol | - | WP_081147821.1 and WP_081147822.1 | -
3-methyl-2-oxobutanoate hydroxymethyltransferase | 3-Methyl-2-oxobutanoate + H2O + 5,10-Methylenetetrahydrofolate → 2-Dehydropantoate + 5,6,7,8-Tetrahydrofolate | cytosol | 2.1.2.11 | WP_081155215.1 | -
2-dehydropantoate 2-reductase | 2-Dehydropantoate + H+ + NADPH → NADP+ + (R)-Pantoate | cytosol | 1.1.1.169 | - | -
NAD diphosphatase | H2O + NAD+ → AMP + 2 H+ + NMN | cytosol | 3.6.1.9 | WP_081145640.1 | -
Nicotinamide-nucleotide adenylyltransferase | ATP + H+ + NMN → NAD+ + Diphosphate | cytosol | 2.7.7.18 | WP_081145013.1 or WP_081145166.1 | -
NAD kinase | ATP + NAD+ → ADP + H+ + NADP+ | cytosol | 2.7.1.23 | WP_081144743.1 | -
NAD synthase (nh3) | ATP + Deamino-NAD+ + Ammonium → AMP + H+ + NAD+ + Diphosphate | cytosol | 6.3.1.5 | WP_081146741.1 | -
Nmn hydrolysis | H2O + NMN → Phosphate + N Ribosylnicotinamide C11H15N2O5 | extracellular space | 3.1.3.5 | WP_081150612.1 or WP_081151004.1 | -
Ribosylnicotinamide kinase | ATP + N Ribosylnicotinamide C11H15N2O5 → ADP + H+ + NMN | cytosol | 2.7.1.22 | WP_081145166.1 or WP_081150180.1 | -
Tyrosine lyase | S-Adenosyl-L-methionine + NADPH + L-Tyrosine → P-Cresol + 5'-Deoxyadenosine + Dehydroglycine + H+ + L-Methionine + NADP+ | cytosol | 4.1.99.19 | WP_081145322.1 | -

Genes: WP_081144865.1, WP_081147712.1, WP_081148665.1, WP_081149694.1, WP_081146651.1, WP_081149198.1, WP_081152226.1, WP_081145279.1, WP_081146546.1, WP_081153553.1, WP_081145326.1, WP_081145977.1, WP_081155390.1, WP_081156004.1, WP_081144662.1, WP_081145429.1, WP_081155454.1, WP_081147268.1, WP_081144522.1, WP_081146822.1, WP_081146772.1, WP_081149499.1, WP_081153414.1, WP_081146458.1, WP_081155554.1, WP_081149059.1, WP_081145950.1, WP_081147928.1, WP_081150745.1, WP_081155966.1, WP_081155057.1, WP_081149796.1, WP_081150725.1, WP_081146049.1, WP_081150954.1, WP_081151142.1, WP_081154885.1, WP_081153416.1, WP_081146758.1, WP_081145855.1, WP_081149472.1, WP_081146774.1, WP_081154907.1, WP_081150759.1, WP_081154793.1, WP_081146780.1, WP_081146654.1, WP_081153398.1, WP_081146775.1, WP_081146691.1, WP_081149317.1, WP_081147831.1, WP_081149713.1, WP_081146821.1, WP_081145324.1, WP_081145226.1, WP_081146816.1, WP_081147923.1, WP_081144568.1, WP_081147933.1, WP_081148991.1, WP_081149290.1, WP_081152261.1, WP_081146115.1, WP_081155215.1, WP_081145640.1, WP_081144743.1, WP_081146741.1, WP_081145013.1, WP_081145166.1, WP_081150612.1, WP_081151004.1, WP_081145132.1, WP_081145865.1, WP_081156003.1, WP_081145660.1, WP_081150901.1, WP_081149188.1, WP_081152246.1, WP_081144783.1, WP_081146779.1, WP_081149784.1, WP_081145978.1, WP_081146773.1, WP_081151271.1, WP_081148609.1, WP_081145006.1, WP_081155034.1, WP_081150144.1, WP_081150180.1, WP_081147818.1, WP_081147819.1, WP_081147820.1, WP_081147821.1, WP_081147822.1, WP_081151406.1, WP_081146990.1, WP_081151000.1, WP_081152257.1, WP_081145026.1, WP_081145323.1, WP_081145322.1, WP_081145145.1, WP_081146777.1

Subsystem: Cofactor and Prosthetic Group Biosynthesis